Organism: Triticum dicoccoides
Source: MapMan bin assignment (PLAZA 5.0)

Genes assigned to this bin (2):
- TRIDC1AG012590
- TRIDC1BG015400

MapMan bin: DNA damage response > nucleotide excision repair (NER) > multi-functional TFIIh complex > core module > subunit XPD
Identifier: 14.6.3.2.1
Parent bin: DNA damage response > nucleotide excision repair (NER) > multi-functional TFIIh complex > core module
